L-phenylalanine biosynthesis in Halomonas beimenensis

Class: Amino-acid biosynthesis. Proteins placed by automatic annotation (unreviewed entries).

Sub-pathway: phenylpyruvate from prephenate
Step 1 of 1: prephenate dehydratase (EC 4.2.1.51); chorismate mutase (EC 5.4.99.5). Genes: BEI_1618 (A0A291P6U9)
  prephenate + H(+) = 3-phenylpyruvate + CO2 + H2O [RHEA:21648]
  chorismate = prephenate [RHEA:13897]
